IgSF CAM signaling - Latimeria chalumnae (coelacanth)
KEGG pathway lcm04517
Organism: Latimeria chalumnae (coelacanth) (Eukaryotes > Animals > Fishes > Coelacanthiformes)
Projected from a reference pathway through KEGG orthologs, so not all of it need apply to this organism.

Interactions and regulation (reference wiring, genes placed by orthology)
- Key: -> activation, -| inhibition, => induced expression, =| repressed expression, --- binding, -+- dissociation, ..> indirect effect, -/- lost interaction, ... state change.
- NRCAMA --- NRCAMA
- NRCAMA -> the complex of NRP2 + PLXNA4 group (PLXNA4, PLXNA1, PLXNA3, PLXNA2); ANK2B/ANK3B; EZRB; KCNQ2B/KCNQ3
- ANK2B/ANK3B --- SPTBN5 group (SPTBN5, SPTBN1, SPTBN4, SPTAN1, 102347936 [SPTBN2])
- EZRB --- ACTRT3 group (ACTRT3, ACTB2, 102366223 [ACTB_G1], 102366472 [ACTB_G1])
- 102347948 [F11R]/102365550 [F11R] --- 102347948 [F11R]/102365550 [F11R]
- 102347948 [F11R]/102365550 [F11R] -> AFDNA; RAPGEF6/RAPGEF2; the complex of PARD3AA + PARD6B/PARD6G/PARD6A + PRKCI/102363531 [PRKCI]; TJP1A/TJP2A
- RAPGEF6/RAPGEF2 -> RAP1AA/RAP1B
- AFDNA -> RAP1AA/RAP1B
- NFASCA --- NRCAMA
- CNTN1B/CNTN2 --- NRCAMA
- GLDN --- NRCAMA
- 102346244 [NTN1] --- DCC
- DCC -> PTK2; NCK1; PAK1; PLCG1/PLCG2/102352804 [PLCG1]
- PTK2 -> FYNB/SRC
- FYNB/SRC -> RHOCB/RHOA/102348524 [RHOA]
- PLCG1/PLCG2/102352804 [PLCG1] -> D-myo-Inositol 1,4,5-trisphosphate
- PAK1 -> CDC42; RAC1A/102352006 [RAC1]
- NCK1 -> CDC42; RAC1A/102352006 [RAC1]
- 102346244 [NTN1] --- the complex of UNC5B group (UNC5B, UNC5D, UNC5C, UNC5A) + DCC
- the complex of UNC5B group + DCC -> PTPN11B/PTPN11A
- SRC -> the complex of UNC5B group + DCC (phosphorylation)
- PTK2 -> the complex of UNC5B group + DCC (phosphorylation)
- ITGA5/ITGB3B --- 102347948 [F11R]/102365550 [F11R]
- ITGB2 --- 102347948 [F11R]/102365550 [F11R]
- JAM2/JAM3B --- JAM2
- JAM2 -> the complex of PARD3AA + PARD6B/PARD6G/PARD6A + PRKCI/102363531 [PRKCI]; TJP1A/TJP2A
- ITGA4/ITGB1 --- JAM2
- JAM2/JAM3B --- JAM3B
- JAM3B -> the complex of PARD3AA + PARD6B/PARD6G/PARD6A + PRKCI/102363531 [PRKCI]; TJP1A/TJP2A
- CXADR/102364068 [CXADR] --- JAM3B
- ITGB2/102360838 [ITGAM] --- JAM3B
- L1CAMA --- L1CAMA
- L1CAMA -> KDR; FGFR1; the complex of NRP1A + PLXNA4 group; ANK2B/ANK3B; EZRB; MAP2
- MAP2 --- TUBA1C group (TUBA1C, TUBA8, TUBB6, TUBB4B, TUBB4A, TUBB5, TUBB1, TUBB3, 102345654 [TUBA], 102345731 [TUBA], 102346946 [TUBA], 102347030 [TUBA], 102347472 [TUBA], 102347483 [TUBA], 102367099 [TUBA], 102365173 [TUBB], 102365599 [TUBB])
- CNTN1B/CNTN2 --- L1CAMA
- GLDN --- NFASCA
- NFASCA -> ANK2B/ANK3B; EZRB; SCN8A
- SLIT1B/SLIT2 --- ROBO1/ROBO2
- ROBO1/ROBO2 -> SRGAP1A group (SRGAP1A, SRGAP3, SRGAP2, 102355715 [SRGAP]); ABL1
- ROBO1/ROBO2 -| AKT3A/AKT2/AKT1
- ABL1 -| CTNNB1 (phosphorylation)
- CTNNB1 --- CDH2
- SRGAP1A group -| CDC42; RHOCB/RHOA/102348524 [RHOA]
- AKT3A/AKT2/AKT1 -| GSK3BA (phosphorylation)
- GSK3BA -| CTNNB1 (phosphorylation)
- ITGB2 --- JAM3B
- ITGA5/ITGB3B --- JAM3B
- IGSF5A --- IGSF5A
- IGSF5A -> MAGI1B
- JAM3B --- CXADR/102364068 [CXADR]
- CXADR/102364068 [CXADR] -> TJP1A; MPDZ; MAGI1B; RAPGEF6
- MAGI1B -> RAP1AA/RAP1B
- RAPGEF6 -> RAP1AA/RAP1B
- CXADR/102364068 [CXADR] --- CXADR/102364068 [CXADR]
- NRCAMA --- NFASCA
- the complex of CNTNAP1 + CNTN1B --- NFASCA
- SLIT2 --- ROBO2
- ROBO2 -| NCK1
- ROBO2 -> SRGAP1A group
- SRGAP1A group -| the complex of MYH11A group (MYH11A, MYH10, 102363867 [MYH9s], 102364995 [MYH9s]) + MYL12.1/MYL9
- NCK1 -> the complex of WASLA/WASL/102346266 [WASL] + PAK4 group (PAK4, PAK1, PAK2B, PAK3, PAK5, 102355098 [PAK6])
- the complex of WASLA/WASL/102346266 [WASL] + PAK4 group -> ACTRT3 group
- NPHS1 -> NCK1
- ESAMA --- ESAMA
- ESAMA -> MAGI1B
- CLMPA --- CLMPA
- CLMPA -> TJP1A
- CNTN1B --- CNTN1B
- CNTN1B -> EPB41L3A/EPB41L1/EPB41L2; FYNB
- EPB41L3A/EPB41L1/EPB41L2 --- SPTAN1/102347936 [SPTBN2]
- NFASCA --- CNTN1B
- L1CAMA --- CNTN1B
- NRCAMA --- CNTN1B
- PTPRZ1 --- CNTN1B
- CNTN2 --- CNTN2
- CNTN2 -> EPB41L3A/EPB41L1/EPB41L2; KCNA2 group (KCNA2, KCNA4, 102355173 [KCNA1], 102354483 [KCNA6]); LYN
- CNTNAP1 -> CNTN1B
- SLIT2 --- the complex of ROBO1 + ROBO4
- the complex of ROBO1 + ROBO4 -> UNC5B group; CDC42; PXN; GIT1
- UNC5B group -| KDR
- GIT1 -| ARF6/102349333 [ARF6]
- ARF6/102349333 [ARF6] -> RAC1A/102352006 [RAC1]
- PXN -| ARF6/102349333 [ARF6]
- CDC42 -> BAIAP2/102360735 [BAIAP2]
- BAIAP2/102360735 [BAIAP2] -> ACTRT3 group (indirect effect)
- PTPRD/PTPRF/PTPRSA --- PTPRD/PTPRF/PTPRSA
- PTPRD/PTPRF/PTPRSA -> PPFIA3 group (PPFIA3, PPFIA2, PPFIA1, PPFIA4); the complex of CASKIN2/CASKIN1 + CASKA; TRIO
- PPFIA3 group -> ERC1B; RIMS1B; GIT1; GRIP1/GRIP2B/102356987 [GRIP]
- TRIO -> RHOCB/RHOA/102348524 [RHOA]; RAC1A/102352006 [RAC1]
- LRFN5A --- PTPRD/PTPRF/PTPRSA
- LRRC4BA --- PTPRD/PTPRF/PTPRSA
- LRRC4CA --- PTPRF
- NCAM1A/NCAM3/NCAM2A --- CNTN2
- L1CAMA --- CNTN2
- NRCAMA --- CNTN2
- APPA --- CNTN2
- PTPRZ1 --- CNTN2
- NPHS1 --- NPHS1; KIRREL3B/KIRREL1A/KIRREL2
- KIRREL3B/KIRREL1A/KIRREL2 -> CD2AP; TJP1A; NCK1/OTOS2; the complex of PARD3AA + PARD6B/PARD6G/PARD6A + PRKCI/102363531 [PRKCI]; CASKA
- NCK1/OTOS2 -> WASLA/WASL/102346266 [WASL] (indirect effect)
- WASLA/WASL/102346266 [WASL] -> ARPC5B group (ARPC5B, ARPC5LB, ARPC3, ARPC1B, ARPC1A, ZGC:86896, ACTR3B, ACTR3, ACTR2A, ARPC2, 102354173 [ACTR2]) (indirect effect)
- ARPC5B group -> ACTRT3 group
- TJP1A -> MAGI1B (indirect effect)
- MAGI1B -> ACTRT3 group
- CD2AP -> NPHS2 (indirect effect)
- NPHS2 -> 102353063 [TRPC6]; ACTRT3 group
- NPHS1 -> CD2AP; TJP1A; NCK1/OTOS2; the complex of PARD3AA + PARD6B/PARD6G/PARD6A + PRKCI/102363531 [PRKCI]
- KIRREL3B/KIRREL1A/KIRREL2 --- NPHS1; KIRREL3B/KIRREL1A/KIRREL2
- NTRK3A --- PTPRSA
- PTPRSA -> CTNNB1 (dephosphorylation)
- CTNNB1 --- CDH1/102359919 [CDH1]/102364978 [CDH1]
- SLITRK1 group (SLITRK1, SLITRK5, SLITRK6, SLITRK2) --- PTPRSA
- IL1RAPL2/IL1RAPL1B/106704713 [IL1RAPL] --- PTPRD
- PTPRD -> MTSS1/MTSS2
- IL1RAP --- PTPRD
- NLGN4XA group (NLGN4XA, NLGN2A, NLGN3, NLGN1) --- PTPRD
- MPZ --- MPZ
- MPZ -> PMP22B; MBPB
- RHOCB group (RHOCB, RHOA, RAC1A, 102348524 [RHOA], 102352006 [RAC1]) -> PTK2; BCAR1/102355909 [BCAR1]; PXN; MYLK3/MYLK4A (indirect effect)
- RHOCB group -> MSNA/RDX/EZRB; ACTN4/ACTN1
- ACTN4/ACTN1 --- ACTRT3 group
- MSNA/RDX/EZRB --- ACTRT3 group
- PRKCA/PRKCB/PRKCG -> MAPK11/MAPK12A/MAPK14; MAPK9/MAPK10/MAPK8A; MAPK1/102354262 [ERK] (indirect effect)
- SLITRK1/SLITRK3A/SLITRK2 --- PTPRD
- NECTIN3 group (NECTIN3, NECTIN1B, NECTIN4A, 102356984 [NECTIN1], 102358583 [NECTIN1], 102359752 [NECTIN1]) --- NECTIN1B group (NECTIN1B, 102356984 [NECTIN1], 102358583 [NECTIN1], 102359752 [NECTIN1])
- NECTIN1B group -> AFDNA
- AFDNA -> LMO7A; SSX2IPA/102366311 [SSX2IP]; ACTN4/ACTN1; SORBS1; VCLA; CDC42
- SSX2IPA/102366311 [SSX2IP] -> ACTRT3 group
- LMO7A -> ACTRT3 group
- ACTN4/ACTN1 -> ACTRT3 group
- CDC42 -> IQGAP1 (indirect effect)
- RAP1AA/RAP1B -> IQGAP1 (indirect effect)
- SORBS1 -> ACTRT3 group
- VCLA -> ACTRT3 group
- GD1b/D-Galactosyl-N-acetyl-D-galactosaminyl-(N-acetylneuraminyl)-D-galactosyl-D-glucosylceramide/N-Acetylneuraminyl-D-galactosyl-N-acetyl-D-galactosaminyl-(N-acetylneuraminyl)-D-galactosyl-D-glucosylceramide --- MAG/102356001 [MAG]
- MAG/102356001 [MAG] -> TUBA1C group; DYNLL1/102355567 [DYNLL]
- SH2D1A -> FYNB/LCK
- FYNB/LCK -> PRKCQ; INPP5D (phosphorylation)
- INPP5D -> DOK1B/DOK2 (indirect effect)
- DOK1B/DOK2 -> RASA1A (indirect effect)
- NECTIN3 group --- NECTIN3
- NECTIN3 -> AFDNA
- NECTIN4A group (NECTIN1B, NECTIN4A, 102356984 [NECTIN1], 102358583 [NECTIN1], 102359752 [NECTIN1]) --- NECTIN4A
- NECTIN4A -> AFDNA
- CADM4 group (CADM4, CADM1A, CADM2B, CADM3, NECTIN1B, 102356984 [NECTIN1], 102358583 [NECTIN1], 102359752 [NECTIN1]) --- CADM3
- CADM3 -> CASKA; MPP7A/MPP3/PALS2B; EPB41L3A/EPB41L1/EPB41L2
- MPP7A/MPP3/PALS2B -> ACTRT3 group (indirect effect)
- CASKA -> ACTRT3 group (indirect effect)
- EPB41L3A/EPB41L1/EPB41L2 -> ACTRT3 group (indirect effect)
- CADM1A group (CADM1A, CADM2B, NECTIN3, CADM3) --- CADM1A
- CADM1A -> CASKA; MPP7A/MPP3/PALS2B; EPB41L3A/EPB41L1/EPB41L2
- SI:CH73-264P11.1 -> FYNB
- FYNB -> PLCG1/PLCG2/102352804 [PLCG1] (phosphorylation)
- PLCG1/PLCG2/102352804 [PLCG1] -> Calcium cation (indirect effect)
- PLCG1/PLCG2/102352804 [PLCG1] -> MAPK1/102354262 [ERK] (indirect effect)
- CRTAM --- CADM1A
- CD226 -> the complex of ITGB2 + FYNB; GRB2
- GRB2 -> LCP2
- GRB2 -> PIK3R3B group (PIK3R3B, PIK3R1, PIK3CA, PIK3CD, PIK3CB, 102351332 [PIK3CA_B_D]) (indirect effect)
- PIK3R3B group -> AKT3A/AKT2/AKT1 (indirect effect)
- AKT3A/AKT2/AKT1 -| FOXO1A (phosphorylation)
- LCP2 -> VAV3/VAV2/VAV1 (indirect effect)
- VAV3/VAV2/VAV1 -> PLCG1/PLCG2/102352804 [PLCG1] (indirect effect)
- GRB2 -> INPP5D
- INPP5D -| MAP2K1/MAP2K2A; PIK3R3B group; TRAF6 (indirect effect)
- 102347855 [CD86] --- CD28
- CD28 -> PIK3R3B group; GRB2
- PIK3R3B group -> PDPK1 (indirect effect)
- PDPK1 -> AKT3A/AKT2/AKT1 (indirect effect)

Genes
- MYLK3 (102346967): myosin light chain kinase 3 [K00907; EC 2.7.11.18]
- MYLK4A (102352251): myosin light chain kinase 3-like [K00907; EC 2.7.11.18]
- PIK3CA (102350948): phosphatidylinositol-4,5-bisphosphate 3-kinase catalytic subunit alpha [K00922; EC 2.7.1.153]
- 102351332: phosphatidylinositol 4,5-bisphosphate 3-kinase catalytic subunit alpha isoform-like [K00922; EC 2.7.1.153]
- PIK3CD (102351622): phosphatidylinositol-4,5-bisphosphate 3-kinase catalytic subunit delta [K00922; EC 2.7.1.153]
- PIK3CB (102359335): phosphatidylinositol-4,5-bisphosphate 3-kinase catalytic subunit beta [K00922; EC 2.7.1.153]
- 102352804: 1-phosphatidylinositol 4,5-bisphosphate phosphodiesterase gamma-1-like [K01116; EC 3.1.4.11]
- PLCG1 (102362442): phospholipase C gamma 1 [K01116; EC 3.1.4.11]
- CTNNB1 (102351770): catenin beta 1 [K02105]
- PIK3R3B (102348007): phosphatidylinositol 3-kinase regulatory subunit gamma [K02649]
- PIK3R1 (102353218): phosphoinositide-3-kinase regulatory subunit 1 [K02649]
- PRKCA (102361415): protein kinase C alpha [K02677; EC 2.7.11.13]
- GSK3BA (102350787): glycogen synthase kinase 3 beta [K03083; EC 2.7.11.26]
- INPP5D (102365596): inositol polyphosphate-5-phosphatase D [K03084; EC 3.1.3.86]
- TRAF6 (102353931): TNF receptor associated factor 6 [K03175; EC 2.3.2.27]
- FGA (102362107): fibrinogen alpha chain [K03903]
- FGB (102362367): fibrinogen beta chain [K03904]
- FGG (102362900): fibrinogen gamma chain [K03905]
- PARD3AA (102358408): par-3 family cell polarity regulator [K04237]
- RASA1A (102354006): RAS p21 protein activator 1 [K04352]
- RAP1AA (102354992): RAP1A, member of RAS oncogene family [K04353]
- FGFR1 (102361014): fibroblast growth factor receptor 1 [K04362; EC 2.7.10.1]
- GRB2 (102353904): growth factor receptor bound protein 2 [K04364]
- MAP2K1 (102358560): mitogen-activated protein kinase kinase 1 [K04368; EC 2.7.12.2]
- MAP2K2A (102350370): mitogen-activated protein kinase kinase 2 [K04369; EC 2.7.12.2]
- 102354262: mitogen-activated protein kinase 3 [K04371; EC 2.7.11.24]
- MAPK1 (102355992): mitogen-activated protein kinase 1 [K04371; EC 2.7.11.24]
- 102352006: ras-related C3 botulinum toxin substrate 1-like [K04392]
- RAC1A (102367135): ras-related C3 botulinum toxin substrate 1 (rho family, small GTP binding protein Rac1) [K04392]
- CDC42 (102358869): cell division cycle 42 [K04393]
- PAK1 (102349047): p21 (RAC1) activated kinase 1 [K04409; EC 2.7.11.1]
- PAK2B (102367003): p21 (RAC1) activated kinase 2 [K04410; EC 2.7.11.1]
- MAPK9 (102351693): mitogen-activated protein kinase 9 [K04440; EC 2.7.11.24]
- MAPK10 (102351958): mitogen-activated protein kinase 10 [K04440; EC 2.7.11.24]
- MAPK8A (102357573): mitogen-activated protein kinase 8 [K04440; EC 2.7.11.24]
- MAPK11 (102354316): mitogen-activated protein kinase 11 [K04441; EC 2.7.11.24]
- MAPK12A (102354774): mitogen-activated protein kinase 12 [K04441; EC 2.7.11.24]
- MAPK14 (102358042): mitogen-activated protein kinase 14 [K04441; EC 2.7.11.24]
- AKT3A (102346546): AKT serine/threonine kinase 3 [K04456; EC 2.7.11.1]
- AKT2 (102359272): AKT serine/threonine kinase 2 [K04456; EC 2.7.11.1]
- AKT1 (102359797): AKT serine/threonine kinase 1 [K04456; EC 2.7.11.1]
- 102348524: rho-related GTP-binding protein RhoC [K04513]
- RHOCB (102351192): ras homolog family member C [K04513]
- RHOA (102363105): ras homolog family member A [K04513]
- APPA (102350152): amyloid beta precursor protein [K04520]
- IL1RAP (102354139): interleukin 1 receptor accessory protein [K04723]
- SCN8A (102362170): voltage-gated sodium channel type VIII alpha [K04840]
- 102355173: potassium voltage-gated channel Shaker-related subfamily A member 1 [K04874]
- KCNA2 (102358186): potassium voltage-gated channel Shaker-related subfamily A member 2 [K04875]
- KCNA4 (102352010): potassium voltage-gated channel Shaker-related subfamily A member 4 [K04877]
- 102354483: potassium voltage-gated channel Shaker-related subfamily A member 6 [K04879]
- KCNQ2B (102353016): potassium voltage-gated channel KQT-like subfamily member 2 [K04927]
- KCNQ3 (102363128): potassium voltage-gated channel KQT-like subfamily member 3 [K04928]
- 102353063: transient receptor potential cation channel subfamily C member 6 [K04969]
- KDR (102362684): kinase insert domain receptor [K05098; EC 2.7.10.1]
- NTRK3A (102348900): neurotrophic receptor tyrosine kinase 3 [K05101; EC 2.7.10.1]
- IL1RAPL2 (102356189): X-linked interleukin-1 receptor accessory protein-like 2 [K05170]
- IL1RAPL1B (102361294): interleukin-1 receptor accessory protein-like 1 [K05170]
- 106704713: interleukin-1 receptor accessory protein-like 1 [K05170]
- 102347855: T-lymphocyte activation antigen CD86-like [K05413]
- BAIAP2 (102352805): BAI1 associated protein 2 [K05627]
- 102360735: brain-specific angiogenesis inhibitor 1-associated protein 2-like [K05627]
- MAGI1B (102362610): atrophin-1 interacting protein 3 (BAI1-associated protein 1) [K05631]
- 102359919: cadherin-1-like [K05689]
- CDH1 (102361385): cadherin 1 [K05689]
- 102364978: B-cadherin-like [K05689]
- ACTRT3 (102352163): actin related protein T3 [K05692]
- ACTB2 (102362654): actin beta [K05692]
- 102366223: actin, cytoplasmic type 5-like [K05692]
- 102366472: actin, cytoplasmic type 5 [K05692]
- PTPRF (102351665): protein tyrosine phosphatase, receptor type F [K05695; EC 3.1.3.48]
- 102352106: tyrosine-protein phosphatase non-receptor type 6-like [K05697; EC 3.1.3.48]
- ACTN4 (102356889): actinin alpha 4 [K05699]
- ACTN1 (102358724): actinin alpha 1 [K05699]
- VCLA (102356727): vinculin [K05700]
- TJP1A (102359541): tight junction protein 1 [K05701]
- AFDNA (102354328): afadin, adherens junction formation factor [K05702]
- FYNB (102354666): FYN proto-oncogene, Src family tyrosine kinase [K05703; EC 2.7.10.2]
- SRC (102360542): SRC proto-oncogene, non-receptor tyrosine kinase [K05704; EC 2.7.10.2]
- ITGB1 (102348482): integrin subunit beta 1 [K05719]
- PTK2 (102356941): protein tyrosine kinase 2 [K05725; EC 2.7.10.2]
- 102355909: breast cancer anti-estrogen resistance protein 1-like [K05726]
- BCAR1 (102362517): BCAR1, Cas family scaffolding protein [K05726]
- CSK (102356842): c-src tyrosine kinase [K05728; EC 2.7.10.4]
- VAV3 (102345898): vav guanine nucleotide exchange factor 3 [K05730]
- VAV2 (102346335): vav guanine nucleotide exchange factor 2 [K05730]
- VAV1 (102361280): vav guanine nucleotide exchange factor 1 [K05730]
- PAK3 (102367518): p21 (RAC1) activated kinase 3 [K05733; EC 2.7.11.1]
- PAK4 (102367182): p21 (RAC1) activated kinase 4 [K05734; EC 2.7.11.1]
- 102355098: serine/threonine-protein kinase PAK 6-like [K05735; EC 2.7.11.1]
- PAK5 (102347021): p21 (RAC1) activated kinase 5 [K05736; EC 2.7.11.1]
- GIT1 (102362497): GIT ArfGAP 1 [K05737]
- ARPC5B (102347199): actin-related protein 2/3 complex subunit 5 [K05754]
- ARPC5LB (102362276): actin related protein 2/3 complex subunit 5 like [K05754]
- ARPC3 (102347086): actin related protein 2/3 complex subunit 3 [K05756]
- ARPC1B (102360990): actin-related protein 2/3 complex subunit 1B [K05757]
- ARPC1A (102361670): actin-related protein 2/3 complex subunit 1A [K05757]
- ZGC:86896 (102366678): actin-related protein 2/3 complex subunit 1A-like [K05757]
- ARPC2 (102347034): actin related protein 2/3 complex subunit 2 [K05758]
- PXN (102361125): paxillin [K05760]
- RDX (102360693): radixin [K05762]
- MSNA (102347974): moesin [K05763]
- LYN (102360998): LYN proto-oncogene, Src family tyrosine kinase [K05854; EC 2.7.10.2]
- LCK (102361989): LCK proto-oncogene, Src family tyrosine kinase [K05856; EC 2.7.10.2]
- PLCG2 (102358132): phospholipase C gamma 2 [K05859; EC 3.1.4.11]
- PRKCI (102356832): protein kinase C iota [K06069; EC 2.7.11.13]
- 102363531: protein kinase C iota type [K06069; EC 2.7.11.13]
- NECTIN1B (102354111): nectin cell adhesion molecule 1 [K06081]
- 102356984: nectin-1-like [K06081]
- 102358583: nectin-1-like [K06081]
- 102359752: nectin-1-like [K06081]
- LMO7A (102364034): LIM domain 7 [K06084]
- SSX2IPA (102366265): SSX family member 2 interacting protein [K06085]
- 102366311: afadin- and alpha-actinin-binding protein-like [K06085]
- SORBS1 (102346818): sorbin and SH3 domain containing 1 [K06086]
- 102347948: junctional adhesion molecule A-like [K06089]
- 102365550: junctional adhesion molecule A-like [K06089]
- PARD6B (102351866): par-6 family cell polarity regulator beta [K06093]
- PARD6G (102361052): par-6 family cell polarity regulator gamma [K06093]
- PARD6A (106701766): par-6 family cell polarity regulator alpha [K06093]
- MPDZ (102360592): multiple PDZ domain protein [K06095]
- TJP2A (102353558): tight junction protein 2 [K06098]
- CASKA (102354628): calcium/calmodulin dependent serine protein kinase [K06103; EC 2.7.11.1]
- SPTAN1 (102367477): spectrin alpha, non-erythrocytic 1 [K06114]
- SPTBN5 (102354125): spectrin beta, non-erythrocytic 1/4/5 [K06115]
- SPTBN1 (102362421): spectrin beta, non-erythrocytic 1/4/5 [K06115]
- SPTBN4 (102364346): spectrin beta, non-erythrocytic 1/4/5 [K06115]
- PDPK1 (102346160): 3-phosphoinositide dependent protein kinase 1 [K06276; EC 2.7.11.1]
- CD2 (102363751): CD2 molecule [K06449]
- 102360838: integrin alpha-X-like [K06461]
- ITGB2 (102365824): integrin subunit beta 2 [K06464]
- CD28 (102357005): CD28 antigen [K06470]
- ITGA4 (102348836): integrin subunit alpha 4 [K06483]
- ITGA5 (102364268): integrin alpha-5-like [K06484]
- NCAM1A (102348450): neural cell adhesion molecule 1 [K06491]
- NCAM3 (102349840): neural cell adhesion molecule 1-like [K06491]
- NCAM2A (102357731): neural cell adhesion molecule 2 [K06491]
- ITGB3B (102349935): integrin subunit beta 3 [K06493]
- L1CAMA (102354247): L1 cell adhesion molecule [K06550]
- CD226 (102351493): CD226 antigen [K06567]
- NECTIN3 (102366171): nectin cell adhesion molecule 3 [K06592]
- NECTIN4A (102352699): nectin cell adhesion molecule 4 [K06593]
- ABL1 (102355014): ABL proto-oncogene 1, non-receptor tyrosine kinase [K06619; EC 2.7.10.2]
- NRP1A (102358374): neuropilin 1 [K06724]
- JAM2 (102345520): junctional adhesion molecule 2 [K06735]
- CDH2 (102352329): cadherin 2 [K06736]
- ROBO1 (102365091): roundabout guidance receptor 1 [K06753]
- ROBO2 (102354088): roundabout guidance receptor 2 [K06754]
- NRCAMA (102364912): neuronal cell adhesion molecule [K06756]
- NFASCA (102358465): neurofascin [K06757]
- CNTN1B (102367335): contactin 1 [K06759]
- CNTN2 (102358197): contactin 2 [K06760]
- DCC (102349406): deleted in colorectal carcinoma [K06765]
- MPZ (102357104): myelin protein zero [K06770]
- 102356001: myelin-associated glycoprotein-like [K06771]
- MAG (102361491): myelin associated glycoprotein [K06771]
- PTPRD (102345759): receptor-type tyrosine-protein phosphatase delta [K06777; EC 3.1.3.48]
- PTPRSA (102349362): receptor-type tyrosine-protein phosphatase S [K06778; EC 3.1.3.48]
- CADM3 (102347800): cell adhesion molecule 3 [K06780]
- CADM1A (102358912): cell adhesion molecule 1 [K06781]
- CADM2B (102353511): cell adhesion molecule 2-like [K06782]
- CADM4 (102357885): cell adhesion molecule 4 [K06783]
- ROBO4 (102353610): roundabout guidance receptor 4 [K06784]
- JAM3B (102346627): junctional adhesion molecule 3 [K06785]
- IGSF5A (106702899): junctional adhesion molecule 4 [K06786]
- ESAMA (102352828): endothelial cell adhesion molecule [K06787]
- CXADR (102350503): coxsackie virus and adenovirus receptor [K06788]
- 102364068: coxsackievirus and adenovirus receptor homolog [K06788]
- CLMPA (102345370): adipocyte-specific adhesion molecule [K06789]
- NRP2 (102350190): neuropilin 2 [K06819]
- PLXNA4 (102347877): plexin A [K06820]
- PLXNA1 (102357609): plexin A [K06820]
- PLXNA3 (102359358): plexin A [K06820]
- PLXNA2 (102360183): plexin A [K06820]
- SLIT1B (102351979): slit 1 [K06838]
- SLIT2 (102367424): slit 2 [K06839]
- 102346244: netrin-1-like [K06843]
- FOXO1A (102347273): forkhead box O1 [K07201]
- PTPN11B (102352712): tyrosine-protein phosphatase non-receptor type 11-like [K07293; EC 3.1.3.48]
- PTPN11A (102357168): protein tyrosine phosphatase, non-receptor type 11 [K07293; EC 3.1.3.48]
- LCP2 (102350466): lymphocyte cytosolic protein 2 [K07361]
- NCK1 (102363552): NCK adaptor protein 1 [K07365]
- 102345654: tubulin alpha-1 chain-like [K07374]
- 102345731: tubulin alpha-8 chain-like [K07374]
- TUBA1C (102345879): tubulin alpha-1C chain [K07374]
- 102346946: tubulin alpha-1A chain-like [K07374]
- 102347030: tubulin alpha-1B chain-like [K07374]
- 102347472: tubulin alpha-1B chain [K07374]
- 102347483: tubulin alpha chain [K07374]
- TUBA8 (102362449): tubulin alpha-8 chain [K07374]
- 102367099: tubulin alpha-8 chain [K07374]
- TUBB6 (102347482): tubulin beta-5 chain [K07375]
- TUBB4B (102348335): tubulin beta 4B class IVb [K07375]
- TUBB4A (102348952): tubulin beta 4A class IVa [K07375]
- TUBB5 (102352125): tubulin beta class I [K07375]
- TUBB1 (102354313): tubulin beta 1 class VI [K07375]
- TUBB3 (102362507): tubulin beta 3 class III [K07375]
- 102365173: tubulin beta chain-like [K07375]
- 102365599: tubulin beta-2B chain [K07375]
- NLGN4XA (102354107): neuroligin-4, X-linked [K07378]
- NLGN2A (102357124): acetylcholinesterase (Cartwright blood group) [K07378]
- NLGN3 (102362965): neuroligin 3 [K07378]
- NLGN1 (102366879): neuroligin 1 [K07378]
- CNTNAP1 (102348058): contactin associated protein 1 [K07379]
- UNC5B (102359876): netrin receptor unc-5 [K07521]
- UNC5D (102362879): netrin receptor unc-5 [K07521]
- UNC5C (102364422): netrin receptor unc-5 [K07521]
- UNC5A (102366159): netrin receptor unc-5 [K07521]
- LRRC4CA (102361565): netrin-G1 ligand [K07523]
- SRGAP1A (102346246): SLIT-ROBO Rho GTPase activating protein 1 [K07526]
- SRGAP3 (102346587): SLIT-ROBO Rho GTPase activating protein 3 [K07526]
- 102355715: SLIT-ROBO Rho GTPase-activating protein 3-like [K07526]
- SRGAP2 (102364378): SLIT-ROBO Rho GTPase activating protein 2 [K07526]
- RAP1B (102354357): RAP1B, member of RAS oncogene family [K07836]
- 102349333: ADP-ribosylation factor 6-like [K07941]
- ARF6 (102364716): ADP ribosylation factor 6 [K07941]
- SI:CH73-264P11.1 (102355450): SH2 domain-containing protein 1B-like [K07989]
- SH2D1A (102350259): SH2 domain containing 1A [K07990]
- EZRB (102355976): ezrin [K08007]
- RAPGEF2 (102349377): Rap guanine nucleotide exchange factor 2 [K08018]
- RAPGEF6 (102351728): Rap guanine nucleotide exchange factor 6 [K08020]
- PTPRZ1 (102353769): receptor-type tyrosine-protein phosphatase zeta [K08114; EC 3.1.3.48]
- TRIO (102360842): trio Rho guanine nucleotide exchange factor [K08810; EC 2.7.11.1]
- ANK2B (102356224): ankyrin-2 [K09255]
- ANK3B (102356240): ankyrin-3 [K09259]
- MYH11A (102349586): myosin-11 [K10352]
- MYH10 (102354370): myosin heavy chain 10 [K10352]
- 102363867: myosin-10-like [K10352]
- 102364995: myosin-9 [K10352]
- 102355567: dynein light chain 2, cytoplasmic [K10418]
- DYNLL1 (102357665): dynein light chain LC8-type 1 [K10418]
- MAP2 (102347722): microtubule-associated protein 2 [K10430]
- MYL9 (102365825): myosin light chain 9 [K12755]
- MYL12.1 (102346545): myosin regulatory light chain 2, smooth muscle minor isoform [K12757]
- CD2AP (102364033): CD2 associated protein [K13738]
- DOK1B (102357364): docking protein 1 [K14752]
- RIMS1B (102345665): regulating synaptic membrane exocytosis 1 [K15291]
- ERC1B (102352995): ELKS/RAB6-interacting/CAST family member 1 [K16072]
- LRFN5A (102364692): leucine rich repeat and fibronectin type III domain containing 5 [K16358]
- LRRC4BA (102356645): netrin-G3 ligand [K16360]
- CRTAM (102365004): cytotoxic and regulatory T-cell molecule [K16361]
- GLDN (102347898): gliomedin [K16364]
- IQGAP1 (102355177): IQ motif containing GTPase activating protein 1 [K16848]
- ACTR2A (102351819): ARP2 actin related protein 2 homolog [K17260]
- 102354173: actin-related protein 2-like [K17260]
- MBPB (102347008): myelin basic protein [K17269]
- PRKCQ (102348224): protein kinase C theta [K18052; EC 2.7.11.13]
- NPHS2 (102350813): NPHS2, podocin [K18268]
- ACTR3B (102361226): actin-related protein 3B [K18584]
- ACTR3 (102365077): ARP3 actin related protein 3 homolog [K18584]
- PMP22B (102359654): peripheral myelin protein 22 [K19289]
- PRKCB (102364971): protein kinase C beta [K19662; EC 2.7.11.13]
- PRKCG (102352260): protein kinase C gamma [K19663; EC 2.7.11.13]
- OTOS2 (102359773): NCK adaptor protein 2 [K19862]
- MTSS1 (102348944): MTSS1, I-BAR domain containing [K20128]
- MTSS1 (102360258): metastasis suppressor protein 1-like [K20128]
- MTSS2 (102365429): MTSS1L, I-BAR domain containing [K20128]
- DOK2 (102357166): docking protein 2 [K20234]
- GRIP1 (102353065): glutamate receptor interacting protein 1 [K20251]
- GRIP2B (102355841): glutamate receptor interacting protein 2 [K20251]
- 102356987: glutamate receptor-interacting protein 1-like [K20251]
- CASKIN2 (102355392): CASK interacting protein 2 [K21952]
- CASKIN1 (102361740): CASK interacting protein 1 [K21952]
- CASKIN1 (102367653): caskin-1-like [K21952]
- 102346266: neural Wiskott-Aldrich syndrome protein-like [K23612]
- WASLA (102357229): neural Wiskott-Aldrich syndrome protein-like [K23612]
- WASL (102361727): Wiskott-Aldrich syndrome like [K23612]
- 102347936: spectrin beta, non-erythrocytic 2 [K23932]
- EPB41L3A (102354711): erythrocyte membrane protein band 4.1 like 3 [K23961]
- EPB41L1 (102364452): erythrocyte membrane protein band 4.1 like 1 [K23961]
- EPB41L2 (102365078): band 4.1-like protein 2 [K23961]
- MPP7A (102352069): membrane palmitoylated protein 7 [K24049]
- MPP3 (102353295): membrane palmitoylated protein 3 [K24049]
- NPHS1 (102357007): NPHS1, nephrin [K24496]
- SLITRK1 (102345975): SLIT and NTRK-like protein 1 [K25832]
- SLITRK2 (102345374): SLIT and NTRK-like protein 2 [K25833]
- SLITRK3A (102351263): SLIT and NTRK-like protein 3 [K25834]
- SLITRK5 (102347105): SLIT and NTRK-like protein 5 [K25836]
- SLITRK6 (102348349): SLIT and NTRK-like protein 6 [K25837]
- KIRREL3B (102355897): kin of IRRE like 3 (Drosophila) [K25874]
- KIRREL1A (102356012): kin of IRRE like (Drosophila) [K25874]
- KIRREL2 (102356757): kin of IRRE like 2 (Drosophila) [K25874]
- PPFIA3 (102345109): PTPRF interacting protein alpha 3 [K26226]
- PPFIA2 (102352214): PTPRF interacting protein alpha 2 [K26226]
- PPFIA1 (102364540): PTPRF interacting protein alpha 1 [K26226]
- PPFIA4 (102366220): PTPRF interacting protein alpha 4 [K26226]
- PALS2B (102348694): membrane palmitoylated protein 6 [K28619]
